Tetrahydrofolylpolyglutamate biosynthesis in Aptenodytes forsteri

Class: Cofactor biosynthesis. Proteins placed by automatic annotation (unreviewed entries).

Member: tetrahydrofolate synthase (EC 6.3.2.17). Genes: AS27_01548 (A0A087RGT8)
  (6S)-5,6,7,8-tetrahydrofolyl-(gamma-L-Glu)(n) + L-glutamate + ATP = (6S)-5,6,7,8-tetrahydrofolyl-(gamma-L-Glu)(n+1) + ADP + phosphate + H(+) [RHEA:10580]
